One subsystem of AGORA2 Campylobacter gracilis RM3268, a genome-scale metabolic model of Campylobacter gracilis RM3268, version 2.01: 4 reactions and 4 genes.

- 2-Demethylmenaquinol 8 [cytosol] + thiosulfate(2-) [periplasm] => 2-Demethylmenaquinone 8 [cytosol] + Hydrogen sulfide [periplasm] + Sulfite [periplasm]. Thiosulfate reductase (2-demethylmenaquinone), periplasmatic, no gene assigned.
- Menaquinol 8 [cytosol] + thiosulfate(2-) [periplasm] => Hydrogen sulfide [periplasm] + Menaquinone 8 [cytosol] + Sulfite [periplasm]. Thiosulfate reductase (Menaquinol), periplasmatic, no gene assigned.
- H+ + NADPH + Oxidized thioredoxin <=> NADP+ + Reduced thioredoxin in the cytosol. Thioredoxin reductase (EC 1.8.1.9), encoded by g.2260.peg.875 or g.2260.peg.2266. MetaNetX MNXR84310.
- 2 Reduced glutathione + thiosulfate(2-) <=> Oxidized glutathione + Hydrogen sulfide + Sulfite in the cytosol. Thiosulfate thiol sulfurtransferase, encoded by g.2260.peg.358 or g.2260.peg.331. MetaNetX MNXR84885.

Genes: g.2260.peg.875, g.2260.peg.2266, g.2260.peg.358, g.2260.peg.331

Subsystem: Sulfur metabolism